Organism: Bos taurus

Inferred computationally, by protein orthology, from the curated human pathway; names of forms and residue numbers follow that pathway's proteins.

Steps in order:

1. CSGALNACTs transfer GalNAc to CS linker glycan
Inputs: GlcA-Gal-Gal-Xyl-CS proteins + UDP-GalNAc
Outputs: UDP + H+ + chondroitin(1)-core proteins
Compartment: Golgi lumen
Enzyme or catalyst: CSGALNACT [Golgi membrane], glucuronosyl-N-acetylgalactosaminyl-proteoglycan 4-beta-N-acetylgalactosaminyltransferase activity (EC 2.4.1.175)
Where:
  GlcA-Gal-Gal-Xyl-CS proteins = any of GlcA-Gal-Gal-Xyl-BCAN, GlcA-Gal-Gal-Xyl-BGN, GlcA-Gal-Gal-Xyl-CSPG4, GlcA-Gal-Gal-Xyl-CSPG5, GlcA-Gal-Gal-Xyl-DCN, GlcA-Gal-Gal-Xyl-NCAN, GlcA-Gal-Gal-Xyl-VCAN
  GlcA-Gal-Gal-Xyl-BCAN: with O-xylosyl-L-serine
  GlcA-Gal-Gal-Xyl-BGN: with O-xylosyl-L-serine
  GlcA-Gal-Gal-Xyl-CSPG4: with O-xylosyl-L-serine
  GlcA-Gal-Gal-Xyl-CSPG5: with O-xylosyl-L-serine
  GlcA-Gal-Gal-Xyl-DCN: with O-xylosyl-L-serine
  GlcA-Gal-Gal-Xyl-NCAN: with O-xylosyl-L-serine
  GlcA-Gal-Gal-Xyl-VCAN: with O-xylosyl-L-serine
  UDP-GalNAc = UDP-N-acetyl-D-galactosamine(2-)
  chondroitin(1)-core proteins = any of chondroitin(1)-BCAN, chondroitin(1)-BGN, chondroitin(1)-CSPG4, chondroitin(1)-CSPG5, chondroitin(1)-DCN, chondroitin(1)-NCAN, chondroitin(1)-VCAN
  chondroitin(1)-BCAN: with O-xylosyl-L-serine
  chondroitin(1)-BGN: with O-xylosyl-L-serine
  chondroitin(1)-CSPG4: with O-xylosyl-L-serine
  chondroitin(1)-CSPG5: with O-xylosyl-L-serine
  chondroitin(1)-DCN: with O-xylosyl-L-serine
  chondroitin(1)-NCAN: with O-xylosyl-L-serine
  chondroitin(1)-VCAN: with O-xylosyl-L-serine
  CSGALNACT = any of CSGALNACT1, CSGALNACT2
References, PMID: 11788602, 12163485, 27599773
Follows, from another pathway: B3GAT dimers transfer GlcA to tetrasaccharide linker; SLC35A2 exchanges UDP-Gal, UDP-GalNAc for UMP
Leads to: step 2

2. A glucuronate moiety is added to chondroitin
Inputs: UDP-GlcA + chondroitin(1)-core proteins
Outputs: UDP + H+ + chondroitin(2)-core proteins
Compartment: Golgi lumen
Enzyme or catalyst: Chondroitin polymerase complex [Golgi membrane], N-acetylgalactosaminyl-proteoglycan 3-beta-glucuronosyltransferase activity (EC 2.4.1.226)
Where:
  UDP-GlcA = UDP-alpha-D-glucuronate(3-)
  chondroitin(2)-core proteins = any of chondroitin(2)-BCAN, chondroitin(2)-BGN, chondroitin(2)-CSPG4, chondroitin(2)-CSPG5, chondroitin(2)-DCN, chondroitin(2)-NCAN, chondroitin(2)-VCAN
  chondroitin(2)-BCAN: with O-xylosyl-L-serine
  chondroitin(2)-BGN: with O-xylosyl-L-serine
  chondroitin(2)-CSPG4: with O-xylosyl-L-serine
  chondroitin(2)-CSPG5: with O-xylosyl-L-serine
  chondroitin(2)-DCN: with O-xylosyl-L-serine
  chondroitin(2)-NCAN: with O-xylosyl-L-serine
  chondroitin(2)-VCAN: with O-xylosyl-L-serine
  Chondroitin polymerase complex = complex of CHPF,CHPF2, CHSY1,CHSY3
  CHPF,CHPF2 = any of CHPF, CHPF2
  CHSY1,CHSY3 = any of CHSY1, CHSY3
References, PMID: 11514575, 21129727, 21129728, 12761225, 12907687, 18316376, 12145278, 23774590
Leads to: step 4, step 3

3. GalNAc is added to chondroitin
Inputs: chondroitin(2)-core proteins + UDP-GalNAc
Outputs: UDP + H+ + chondroitin(3)-core proteins
Compartment: Golgi lumen
Enzyme or catalyst: CSGALNACT [Golgi membrane], glucuronosyl-N-acetylgalactosaminyl-proteoglycan 4-beta-N-acetylgalactosaminyltransferase activity (EC 2.4.1.175)
Where:
  chondroitin(3)-core proteins = any of chondroitin(3)-BCAN, chondroitin(3)-BGN, chondroitin(3)-CSPG4, chondroitin(3)-CSPG5, chondroitin(3)-DCN, chondroitin(3)-NCAN, chondroitin(3)-VCAN
  chondroitin(3)-BCAN: with O-xylosyl-L-serine
  chondroitin(3)-BGN: with O-xylosyl-L-serine
  chondroitin(3)-CSPG4: with O-xylosyl-L-serine
  chondroitin(3)-CSPG5: with O-xylosyl-L-serine
  chondroitin(3)-DCN: with O-xylosyl-L-serine
  chondroitin(3)-NCAN: with O-xylosyl-L-serine
  chondroitin(3)-VCAN: with O-xylosyl-L-serine
References, PMID: 11788602, 12163485, 27599773, 23774590
Follows, from another pathway: SLC35A2 exchanges UDP-Gal, UDP-GalNAc for UMP
Leads to: step 7, step 5

4. GalNAc is added to chondroitin
Inputs: chondroitin(2)-core proteins + UDP-GalNAc
Outputs: UDP + H+ + chondroitin(3)-core proteins
Compartment: Golgi lumen
Enzyme or catalyst: Chondroitin polymerase complex [Golgi membrane], glucuronosyl-N-acetylgalactosaminyl-proteoglycan 4-beta-N-acetylgalactosaminyltransferase activity (EC 2.4.1.175)
References, PMID: 11514575, 21129727, 21129728, 12761225, 12907687, 23774590
Follows, from another pathway: SLC35A2 exchanges UDP-Gal, UDP-GalNAc for UMP
Leads to: step 7, step 5

5. Chondroitin can be sulfated on position 6 of GalNAc by CHST3,7
Inputs: chondroitin(3)-core proteins + PAPS
Outputs: H+ + C6S-PG + PAP
Compartment: Golgi lumen
Enzyme or catalyst: CHST3,7 [Golgi membrane], chondroitin 6-sulfotransferase activity (EC 2.8.2.17)
Where:
  PAPS = 3'-phosphonato-5'-adenylyl sulfate(4-)
  C6S-PG = any of C6S-BCAN, C6S-BGN, C6S-CSPG4, C6S-CSPG5, C6S-DCN, C6S-NCAN, C6S-VCAN
  C6S-BCAN: with O-xylosyl-L-serine
  C6S-BGN: with O-xylosyl-L-serine
  C6S-CSPG4: with O-xylosyl-L-serine
  C6S-CSPG5: with O-xylosyl-L-serine
  C6S-DCN: with O-xylosyl-L-serine
  C6S-NCAN: with O-xylosyl-L-serine
  C6S-VCAN: with O-xylosyl-L-serine
  PAP = adenosine 3',5'-bismonophosphate(4-)
  CHST3,7 = any of CHST3, CHST7
References, PMID: 9883891, 10781596
Follows, from another pathway: SLC35B2,3 exchange cytosolic PAPS with Golgi PAP
Leads to: step 6, step 9

6. UST transfers sulfate to (2-)GlcA-GalNAc-6-sulfate
Inputs: C6S-PG + PAPS
Outputs: H+ + PAP + C2S6S-PG
Compartment: Golgi lumen
Enzyme or catalyst: UST [Golgi membrane], chondroitin 2-sulfotransferase activity
Where:
  C2S6S-PG = any of C2S6S-BCAN, C2S6S-BGN, C2S6S-CSPG4, C2S6S-CSPG5, C2S6S-DCN, C2S6S-NCAN, C2S6S-VCAN
  C2S6S-BCAN: with O-xylosyl-L-serine
  C2S6S-BGN: with O-xylosyl-L-serine
  C2S6S-CSPG4: with O-xylosyl-L-serine
  C2S6S-CSPG5: with O-xylosyl-L-serine
  C2S6S-DCN: with O-xylosyl-L-serine
  C2S6S-NCAN: with O-xylosyl-L-serine
  C2S6S-VCAN: with O-xylosyl-L-serine
References, PMID: 10187838, 17227754
Leads to: step 9

7. CHST11,12,13,9 transfer sulfate to (4-)GalNAc
Inputs: chondroitin(3)-core proteins + PAPS
Outputs: H+ + C4S-PG + PAP
Compartment: Golgi lumen
Enzyme or catalyst: CHST9,11,12,13 [Golgi membrane], chondroitin 4-sulfotransferase activity (EC 2.8.2.5)
Where:
  C4S-PG = any of C4S-BCAN, C4S-BGN, C4S-CSPG4, C4S-CSPG5, C4S-DCN, C4S-NCAN, C4S-VCAN
  C4S-BCAN: with O-xylosyl-L-serine
  C4S-BGN: with O-xylosyl-L-serine
  C4S-CSPG4: with O-xylosyl-L-serine
  C4S-CSPG5: with O-xylosyl-L-serine
  C4S-DCN: with O-xylosyl-L-serine
  C4S-NCAN: with O-xylosyl-L-serine
  C4S-VCAN: with O-xylosyl-L-serine
  CHST9,11,12,13 = any of CHST11, A0A3Q1M362, CHST13, CHST9-2
References, PMID: 11139592, 12080076, 29514872, 11056388, 10781601
Follows, from another pathway: SLC35B2,3 exchange cytosolic PAPS with Golgi PAP
Leads to: step 8, step 9
Leads on, in another pathway, to: DSE converts GlcA to IdoA

8. CHST15 transfers sulfate to (6-)GalNAc-4-sulfate
Inputs: C4S-PG + PAPS
Outputs: H+ + CSE-PG + PAP
Compartment: Golgi lumen
Enzyme or catalyst: CHST15 [Golgi membrane], N-acetylgalactosamine 4-sulfate 6-O-sulfotransferase activity (EC 2.8.2.33)
Where:
  CSE-PG = any of CSE-BCAN, CSE-BGN, CSE-CSPG4, CSE-CSPG5, CSE-DCN, CSE-NCAN, CSE-VCAN
  CSE-BCAN: with O-xylosyl-L-serine
  CSE-BGN: with O-xylosyl-L-serine
  CSE-CSPG4: with O-xylosyl-L-serine
  CSE-CSPG5: with O-xylosyl-L-serine
  CSE-DCN: with O-xylosyl-L-serine
  CSE-NCAN: with O-xylosyl-L-serine
  CSE-VCAN: with O-xylosyl-L-serine
References, PMID: 12874280
Follows, from another pathway: SLC35B2,3 exchange cytosolic PAPS with Golgi PAP
Leads to: step 9

9. CSPG is secreted
Inputs: CSPGs [Golgi lumen]
Outputs: CSPGs [extracellular region]
Where:
  CSPGs = any of C4S-PG, C6S-PG, CSE-PG, C2S6S-PG
References, PMID: 10963998
Leads on, in another pathway, to: DSPG and CSPG translocate to the lysosome for degradation

Members (21): A0A3Q1M362, BCAN, BGN, CHPF, CHPF2, CHST11, CHST13, CHST15, CHST3, CHST7, CHST9, CHSY1, CHSY3, CSGALNACT1, CSGALNACT2, CSPG4, CSPG5, DCN, NCAN, UST, VCAN

These steps make up the pathway: CS-GAG biosynthesis
Reactome R-BTA-2022870; GO: chondroitin sulfate proteoglycan biosynthetic process (GO:0050650)

Part of: Chondroitin sulfate/dermatan sulfate metabolism

References, PMID: 12512856, 31885391, 23774590, 17239764